L-arginine degradation via ADI pathway in Paenirhodobacter hankyongi

Class: Amino-acid degradation. Proteins placed by automatic annotation (unreviewed entries).

Sub-pathway: carbamoyl phosphate from L-arginine
Step 1 of 2: arginine deiminase (EC 3.5.3.6). Genes: arcA (DYS74_15105, A0A421BKS9)
  L-arginine + H2O = L-citrulline + NH4(+) [RHEA:19597]
